Organism: Xenorhabdus ishibashii. Proteins placed by automatic annotation (unreviewed entries).

Sub-pathway: glycine from L-threonine
Step 1 of 2: L-threonine 3-dehydrogenase (EC 1.1.1.103). Genes: tdh (Xish_01586, A0A2D0KG33)
  L-threonine + NAD(+) = (2S)-2-amino-3-oxobutanoate + NADH + H(+) [RHEA:13161]
Step 2 of 2: glycine C-acetyltransferase (EC 2.3.1.29). Genes: kbl (Xish_01587, A0A2D0KGE1)
  glycine + acetyl-CoA = (2S)-2-amino-3-oxobutanoate + CoA [RHEA:20736]

Pathway: L-threonine degradation via oxydo-reductase pathway (amino-acid degradation) in Xenorhabdus ishibashii.
